One subsystem of EMBL GEMs Lentzea albida DSM 44437, a genome-scale metabolic model of Lentzea albida DSM 44437: 3 reactions and 1 gene.
The model file names no subsystems; reactions are grouped by the subsystem or pathway that their identifiers have in BiGG, VMH, KEGG or MetaCyc, so a group may be only a fragment of its pathway.

1. Mannase
   H2O + Mannotetraose -> D-Mannose + Mannotriose (beta-1,4)  (cytosol)
   Genes: WP_089920039.1

2. Mannase
   H2O + Mannotriose (beta-1,4) -> D-Mannose + Mannobiose (beta-1,4)  (cytosol)
   Genes: WP_089920039.1

3. Mannase
   H2O + Mannobiose (beta-1,4) -> 2 D-Mannose  (cytosol)
   Genes: WP_089920039.1

Subsystem: Mannan Metabolism